# Phenylalanine, tyrosine and tryptophan biosynthesis - Moraxella nasicaprae
KEGG pathway mnc00400
Organism: Moraxella nasicaprae (Prokaryotes > Bacteria > other Gammaproteobacteria > Moraxella)
Projected from a reference pathway through KEGG orthologs, so not all of it need apply to this organism.
Class: Metabolism > Amino acid metabolism

## Shikimate pathway, phosphoenolpyruvate + erythrose-4P => chorismate (module M00022, complete in this genome)
1. Phosphoenolpyruvate + D-Erythrose 4-phosphate => 2-Dehydro-3-deoxy-D-arabino-heptonate 7-phosphate. Phosphoenolpyruvate + D-Erythrose 4-phosphate + H2O <=> 2-Dehydro-3-deoxy-D-arabino-heptonate 7-phosphate + Orthophosphate (R01826, EC 2.5.1.54). Catalysed by 3-deoxy-7-phosphoheptulonate synthase: LU297_01550.
2. 2-Dehydro-3-deoxy-D-arabino-heptonate 7-phosphate => 3-Dehydroquinate. 2-Dehydro-3-deoxy-D-arabino-heptonate 7-phosphate <=> 3-Dehydroquinate + Orthophosphate (R03083, EC 4.2.3.4). Catalysed by 3-dehydroquinate synthase: aroB (LU297_07655).
3. 3-Dehydroquinate <=> 3-Dehydroshikimate. 3-Dehydroquinate <=> 3-Dehydroshikimate + H2O (R03084, EC 4.2.1.10). Catalysed by 3-dehydroquinate dehydratase II: aroQ (LU297_08935).
4. 3-Dehydroshikimate <=> Shikimate. Shikimate + NADP+ <=> 3-Dehydroshikimate + NADPH + H+ (R02413, EC 1.1.1.25). Catalysed by shikimate dehydrogenase: aroE (LU297_05505).
5. Shikimate => Shikimate 3-phosphate. ATP + Shikimate <=> ADP + Shikimate 3-phosphate (R02412, EC 2.7.1.71). Catalysed by shikimate kinase: LU297_07650.
6. Shikimate 3-phosphate <=> 5-O-(1-Carboxyvinyl)-3-phosphoshikimate. Phosphoenolpyruvate + Shikimate 3-phosphate <=> Orthophosphate + 5-O-(1-Carboxyvinyl)-3-phosphoshikimate (R03460, EC 2.5.1.19). Catalysed by cyclohexadieny/prephenate dehydrogenase / 3-phosphoshikimate 1-carboxyvinyltransferase: LU297_09290.
7. 5-O-(1-Carboxyvinyl)-3-phosphoshikimate => Chorismate. 5-O-(1-Carboxyvinyl)-3-phosphoshikimate <=> Chorismate + Orthophosphate (R01714, EC 4.2.3.5). Catalysed by chorismate synthase: aroC (LU297_09395).

## Tryptophan biosynthesis, chorismate => tryptophan (module M00023, complete in this genome)
1. Chorismate => Anthranilate. Chorismate + Ammonia <=> Anthranilate + Pyruvate + H2O (R00985, EC 4.1.3.27). Catalysed by anthranilate synthase component I: trpE (LU297_03745); anthranilate synthase component II: LU297_00280. Alternatively: Chorismate + L-Glutamine <=> Anthranilate + Pyruvate + L-Glutamate (R00986, EC 4.1.3.27). Catalysed by anthranilate synthase component I: trpE; anthranilate synthase component II: LU297_00280.
2. Anthranilate <=> N-(5-Phospho-D-ribosyl)anthranilate. N-(5-Phospho-D-ribosyl)anthranilate + Diphosphate <=> Anthranilate + 5-Phospho-alpha-D-ribose 1-diphosphate (R01073, EC 2.4.2.18). Catalysed by anthranilate phosphoribosyltransferase: trpD (LU297_00285).
3. N-(5-Phospho-D-ribosyl)anthranilate <=> 1-(2-Carboxyphenylamino)-1-deoxy-D-ribulose 5-phosphate (R03509, EC 5.3.1.24). Catalysed by phosphoribosylanthranilate isomerase: LU297_01885.
4. 1-(2-Carboxyphenylamino)-1-deoxy-D-ribulose 5-phosphate <=> Indoleglycerol phosphate. 1-(2-Carboxyphenylamino)-1-deoxy-D-ribulose 5-phosphate <=> Indoleglycerol phosphate + CO2 + H2O (R03508, EC 4.1.1.48). Catalysed by indole-3-glycerol phosphate synthase: trpC (LU297_00290).
5. Indoleglycerol phosphate <=> L-Tryptophan. L-Serine + Indoleglycerol phosphate <=> L-Tryptophan + D-Glyceraldehyde 3-phosphate + H2O (R02722, EC 4.2.1.20). Catalysed by tryptophan synthase alpha chain: trpA (LU297_01840); tryptophan synthase beta chain: trpB (LU297_01860).

## Phenylalanine biosynthesis, chorismate => phenylpyruvate => phenylalanine (module M00024, complete in this genome)
1. Chorismate <=> Prephenate (R01715, EC 5.4.99.5). Catalysed by chorismate mutase / prephenate dehydratase: pheA (LU297_09285).
2. Prephenate => Phenylpyruvate. Prephenate <=> Phenylpyruvate + H2O + CO2 (R01373, EC 4.2.1.51). Catalysed by chorismate mutase / prephenate dehydratase: pheA.
3. Phenylpyruvate <=> L-Phenylalanine. L-Phenylalanine + 2-Oxoglutarate <=> Phenylpyruvate + L-Glutamate (R00694, EC 2.6.1.57, 2.6.1.9). Catalysed by histidinol-phosphate aminotransferase: hisC (LU297_05985); aromatic-amino-acid transaminase: LU297_05100.

## Tyrosine biosynthesis, chorismate => arogenate => tyrosine (module M00040, complete in this genome)
1. Chorismate <=> Prephenate. Reaction R01715 (pheA), as in step 1 of module M00024.
2. Prephenate => L-Arogenate. Oxaloacetate + L-Arogenate <=> L-Aspartate + Prephenate (R01731, EC 2.6.1.57). Catalysed by aromatic-amino-acid transaminase: LU297_05100.
3. L-Arogenate => L-Tyrosine. L-Arogenate + NAD+ <=> L-Tyrosine + CO2 + NADH + H+ (R00732, EC 1.3.1.43). Catalysed by cyclohexadieny/prephenate dehydrogenase / 3-phosphoshikimate 1-carboxyvinyltransferase: LU297_09290.

## Tyrosine biosynthesis, chorismate => HPP => tyrosine (module M00025, partly present)
1. Chorismate <=> Prephenate. Reaction R01715 (pheA), as in step 1 of module M00024.
2. Prephenate <=> 3-(4-Hydroxyphenyl)pyruvate. Prephenate + NAD+ <=> 3-(4-Hydroxyphenyl)pyruvate + CO2 + NADH + H+ (R01728, EC 1.3.1.12). Catalysed by cyclohexadieny/prephenate dehydrogenase / 3-phosphoshikimate 1-carboxyvinyltransferase: LU297_09290.
3. 3-(4-Hydroxyphenyl)pyruvate <=> L-Tyrosine. L-Tyrosine + 2-Oxoglutarate <=> 3-(4-Hydroxyphenyl)pyruvate + L-Glutamate (R00734, EC 2.6.1.57, 2.6.1.9). Catalysed by histidinol-phosphate aminotransferase: hisC; aromatic-amino-acid transaminase: LU297_05100.

## Further reactions
L-Arogenate => L-Phenylalanine. L-Arogenate <=> L-Phenylalanine + H2O + CO2 (R00691, EC 4.2.1.51). Catalysed by chorismate mutase / prephenate dehydratase: pheA.
Indoleglycerol phosphate <=> Indole. Indoleglycerol phosphate <=> Indole + D-Glyceraldehyde 3-phosphate (R02340, EC 4.2.1.20). Catalysed by tryptophan synthase alpha chain: trpA; tryptophan synthase beta chain: trpB.
Indole => L-Tryptophan. L-Serine + Indole <=> L-Tryptophan + H2O (R00674, EC 4.2.1.20). Catalysed by tryptophan synthase alpha chain: trpA; tryptophan synthase beta chain: trpB.
L-Phenylalanine => L-Tyrosine. Tetrahydrobiopterin + L-Phenylalanine + Oxygen <=> Dihydrobiopterin + L-Tyrosine + H2O (R01795, EC 1.14.16.1). Catalysed by phenylalanine-4-hydroxylase: phhA (LU297_03235).

## Modules complete in this genome
Shikimate pathway, phosphoenolpyruvate + erythrose-4P => chorismate (M00022)
Tryptophan biosynthesis, chorismate => tryptophan (M00023)
Phenylalanine biosynthesis, chorismate => phenylpyruvate => phenylalanine (M00024)
Tyrosine biosynthesis, chorismate => arogenate => tyrosine (M00040)
